A KEGG organism pathway
Organism: Candidatus Nitrososphaera gargensis (Prokaryotes > Archaea > Nitrososphaerota > Nitrososphaera)
Projected from a reference pathway through KEGG orthologs, so not all of it need apply to this organism.

## Reactions
- trans-Cinnamate => cis-3-(3-Carboxyethenyl)-3,5-cyclohexadiene-1,2-diol. trans-Cinnamate + Oxygen + NADH + H+ <=> cis-3-(3-Carboxyethenyl)-3,5-cyclohexadiene-1,2-diol + NAD+ (R06783, EC 1.14.12.19). Catalysed by 3-phenylpropionate/trans-cinnamate dioxygenase ferredoxin component: Ngar_c10860.
- 2-Hydroxy-6-ketononatrienedioate => 2-Hydroxy-2,4-pentadienoate. 2-Hydroxy-6-ketononatrienedioate + H2O <=> 2-Hydroxy-2,4-pentadienoate + Fumarate (R06789, EC 3.7.1.14). Catalysed by 2-hydroxy-6-oxonona-2,4-dienedioate hydrolase: Ngar_c32780, Ngar_c35080.
- 2-Hydroxy-6-oxonona-2,4-diene-1,9-dioate => Succinate + 2-Hydroxy-2,4-pentadienoate. 2-Hydroxy-2,4-pentadienoate + Succinate <=> 2-Hydroxy-6-oxonona-2,4-diene-1,9-dioate + H2O (R02603, EC 3.7.1.14). Catalysed by 2-hydroxy-6-oxonona-2,4-dienedioate hydrolase: Ngar_c32780, Ngar_c35080.
- Phenylpropanoate => cis-3-(Carboxy-ethyl)-3,5-cyclo-hexadiene-1,2-diol. Phenylpropanoate + Oxygen + NADH + H+ <=> cis-3-(Carboxy-ethyl)-3,5-cyclo-hexadiene-1,2-diol + NAD+ (R06782, EC 1.14.12.19). Catalysed by 3-phenylpropionate/trans-cinnamate dioxygenase ferredoxin component: Ngar_c10860.
- Phenylpyruvate <=> L-Phenylalanine. L-Phenylalanine + 2-Oxoglutarate <=> Phenylpyruvate + L-Glutamate (R00694, EC 2.6.1.1, 2.6.1.9). Catalysed by aspartate aminotransferase: aspC (Ngar_c16330); histidinol-phosphate aminotransferase: hisC (Ngar_c30670).

This pathway is Phenylalanine metabolism - Candidatus Nitrososphaera gargensis.
KEGG pathway nga00360
Class: Metabolism > Amino acid metabolism
